MapMan bin: RNA processing > mRNA silencing > miRNA pathway > DCL1-HYL1 miRNA biogenesis complex
Species: Dioscorea dumetorum
Database: MapMan bin assignment (PLAZA 5.0)
Identifier: 16.9.2.1
Parent bin: RNA processing > mRNA silencing > miRNA pathway
Child terms with annotated genes: RNA processing > mRNA silencing > miRNA pathway > DCL1-HYL1 miRNA biogenesis complex > endoribonuclease component DCL1 (2); RNA processing > mRNA silencing > miRNA pathway > DCL1-HYL1 miRNA biogenesis complex > component HYL1 (2); RNA processing > mRNA silencing > miRNA pathway > DCL1-HYL1 miRNA biogenesis complex > component SERRATE (1); RNA processing > mRNA silencing > miRNA pathway > DCL1-HYL1 miRNA biogenesis complex > component TOUGH (1)

RNA processing > mRNA silencing > miRNA pathway > DCL1-HYL1 miRNA biogenesis complex > endoribonuclease component DCL1 (2):
- DDU283G0016
- DDU469G0052

RNA processing > mRNA silencing > miRNA pathway > DCL1-HYL1 miRNA biogenesis complex > component HYL1 (2):
- DDU444G0153
- DDU507G0009

RNA processing > mRNA silencing > miRNA pathway > DCL1-HYL1 miRNA biogenesis complex > component SERRATE (1):
DDU506G0316

RNA processing > mRNA silencing > miRNA pathway > DCL1-HYL1 miRNA biogenesis complex > component TOUGH (1):
- DDU556G0263
